Molybdopterin biosynthesis in Sulfuricystis multivorans J5B

Genome GCF_003966565.1 (Betaproteobacteria); 11 of 12 orthologous groups present.

- ModA, ABC-type molybdate transport system, periplasmic component (COG0725): EL335_RS05505 (WP_126444872.1, 293 aa)
- ModB, ABC-type molybdate transport system, permease component (COG4149): EL335_RS05500 (WP_284155463.1, 260 aa)
- MoaA, GTP 3',8-cyclase MoaA (COG2896; EC 4.1.99.22): EL335_RS06470 (WP_284155266.1, 338 aa)
  GTP + AH2 + S-adenosyl-L-methionine = (8S)-3',8-cyclo-7,8-dihydroguanosine 5'-triphosphate + 5'-deoxyadenosine + L-methionine + A + H(+)
- MoaC, Molybdenum cofactor biosynthesis enzyme MoaC (COG0315; EC 4.6.1.17): EL335_RS10250 (WP_126446615.1, 160 aa)
  (8S)-3',8-cyclo-7,8-dihydroguanosine 5'-triphosphate = cyclic pyranopterin phosphate + diphosphate
- MoaE, Molybdopterin synthase catalytic subunit MoaE (COG0314; EC 2.8.1.12): EL335_RS06250 (WP_126445140.1, 163 aa)
  2 [molybdopterin-synthase sulfur-carrier protein]-C-terminal-Gly-aminoethanethioate + cyclic pyranopterin phosphate + H2O = molybdopterin + 2 [molybdopterin-synthase sulfur-carrier protein]-C-terminal Gly-Gly + 2 H(+)
- MoaD, Molybdopterin synthase sulfur carrier subunit MoaD (COG1977; EC 2.8.1.12): EL335_RS06245 (WP_126445138.1, 81 aa)
  2 [molybdopterin-synthase sulfur-carrier protein]-C-terminal-Gly-aminoethanethioate + cyclic pyranopterin phosphate + H2O = molybdopterin + 2 [molybdopterin-synthase sulfur-carrier protein]-C-terminal Gly-Gly + 2 H(+)
- MobA, Molybdopterin-guanine dinucleotide biosynthesis protein A (COG0746; EC 2.7.7.77): EL335_RS06465 (WP_126445221.1, 188 aa)
  Mo-molybdopterin + GTP + H(+) = Mo-molybdopterin guanine dinucleotide + diphosphate
- MobB, Molybdopterin-guanine dinucleotide biosynthesis adapter protein (COG1763): EL335_RS06235 (WP_126445134.1, 165 aa)
- ThiF, Molybdopterin biosynthesis adenylyltransferase (COG0476; EC 2.7.7.80): EL335_RS01865 (WP_126447611.1, 253 aa), EL335_RS13025 (WP_172600121.1, 268 aa)
  [molybdopterin-synthase sulfur-carrier protein]-C-terminal Gly-Gly + ATP + H(+) = [molybdopterin-synthase sulfur-carrier protein]-C-terminal Gly-Gly-AMP + diphosphate
- MoeA, Molybdopterin Mo-transferase (COG0303; EC 2.10.1.1): EL335_RS04685 (WP_126444571.1, 422 aa), EL335_RS06240 (WP_126445136.1, 406 aa)
  adenylyl-molybdopterin + molybdate = Mo-molybdopterin + AMP + H(+)
- MoaB, Molybdopterin adenylyltransferase MoaB/MogA (COG0521; EC 2.7.7.75): EL335_RS01915 (WP_126443987.1, 184 aa)
  molybdopterin + ATP + H(+) = adenylyl-molybdopterin + diphosphate
Not found in this genome: ModC (COG4148)
